Organism: Marinobacter zhejiangensis. Proteins placed by automatic annotation (unreviewed entries).

Sub-pathway: (S)-3-hydroxy-3-methylglutaryl-CoA from (R)-mevalonate
Step 1 of 1: hydroxymethylglutaryl-CoA reductase (EC 1.1.1.88). Genes: SAMN04487963_0683 (A0A1I4LUX3)
  (R)-mevalonate + 2 NAD(+) + CoA = (3S)-3-hydroxy-3-methylglutaryl-CoA + 2 NADH + 2 H(+) [RHEA:14833]

Pathway: (R)-mevalonate degradation (metabolic intermediate metabolism) in Marinobacter zhejiangensis.
